Pathway: Cysteine and methionine metabolism - Oceanisphaera profunda
KEGG pathway opf00270
Organism: Oceanisphaera profunda (Prokaryotes > Bacteria > other Gammaproteobacteria > Oceanisphaera)
Projected from a reference pathway through KEGG orthologs, so not all of it need apply to this organism.
Class: Metabolism > Amino acid metabolism

[Methionine biosynthesis, aspartate => homoserine => methionine (module M00017, complete in this genome)]
1. L-Aspartate => 4-Phospho-L-aspartate. ATP + L-Aspartate <=> ADP + 4-Phospho-L-aspartate (R00480, EC 2.7.2.4). Catalysed by aspartate kinase: CBP31_00690, CBP31_01700; bifunctional aspartokinase / homoserine dehydrogenase 2: CBP31_08675.
2. 4-Phospho-L-aspartate => L-Aspartate 4-semialdehyde. L-Aspartate 4-semialdehyde + Orthophosphate + NADP+ <=> 4-Phospho-L-aspartate + NADPH + H+ (R02291, EC 1.2.1.11). Catalysed by aspartate-semialdehyde dehydrogenase: CBP31_04020.
3. L-Aspartate 4-semialdehyde <=> L-Homoserine. L-Homoserine + NAD+ <=> L-Aspartate 4-semialdehyde + NADH + H+ (R01773, EC 1.1.1.3). Catalysed by bifunctional aspartokinase / homoserine dehydrogenase 2: CBP31_08675. Alternatively: L-Homoserine + NADP+ <=> L-Aspartate 4-semialdehyde + NADPH + H+ (R01775, EC 1.1.1.3). Catalysed by bifunctional aspartokinase / homoserine dehydrogenase 2: CBP31_08675.
4. L-Homoserine <=> O-Succinyl-L-homoserine. Succinyl-CoA + L-Homoserine <=> CoA + O-Succinyl-L-homoserine (R01777, EC 2.3.1.46). Catalysed by homoserine O-succinyltransferase/O-acetyltransferase: CBP31_09440.
5. O-Succinyl-L-homoserine => L-Cystathionine. O-Succinyl-L-homoserine + L-Cysteine <=> L-Cystathionine + Succinate (R03260, EC 2.5.1.48). Catalysed by cystathionine gamma-synthase: CBP31_08670.
6. From the product of step 3: L-Homoserine => O-Phospho-L-homoserine. ATP + L-Homoserine <=> ADP + O-Phospho-L-homoserine (R01771, EC 2.7.1.39). Catalysed by homoserine kinase: CBP31_03520.
7. O-Phospho-L-homoserine => L-Cystathionine. Reaction R13363. No gene is listed for this step.
8. L-Cystathionine => L-Homocysteine. L-Cystathionine + H2O <=> L-Homocysteine + Ammonia + Pyruvate (R01286, EC 4.4.1.13). Catalysed by cysteine-S-conjugate beta-lyase: CBP31_01730.
9. L-Homocysteine => L-Methionine. 5-Methyltetrahydrofolate + L-Homocysteine <=> Tetrahydrofolate + L-Methionine (R00946, EC 2.1.1.13). Catalysed by 5-methyltetrahydrofolate--homocysteine methyltransferase: CBP31_09450. Alternatively: 5-Methyltetrahydropteroyltri-L-glutamate + L-Homocysteine <=> Tetrahydropteroyltri-L-glutamate + L-Methionine (R04405, EC 2.1.1.14). Catalysed by 5-methyltetrahydropteroyltriglutamate--homocysteine methyltransferase: CBP31_05210.

[Cysteine biosynthesis, methionine => cysteine (module M00609, partly present)]
1. L-Methionine => S-Adenosyl-L-methionine. Orthophosphate + Diphosphate + S-Adenosyl-L-methionine <=> ATP + L-Methionine + H2O (R00177, EC 2.5.1.6). Catalysed by S-adenosylmethionine synthetase: CBP31_13795.
2. S-Adenosyl-L-methionine => S-Adenosyl-L-homocysteine. Reaction R10404. No gene is listed for this step.
3. S-Adenosyl-L-homocysteine => S-Ribosyl-L-homocysteine. S-Adenosyl-L-homocysteine + H2O <=> S-Ribosyl-L-homocysteine + Adenine (R00194, EC 3.2.2.9). Catalysed by adenosylhomocysteine nucleosidase: CBP31_05675.
4. S-Ribosyl-L-homocysteine => L-Homocysteine. S-Ribosyl-L-homocysteine <=> (S)-4,5-Dihydroxypentane-2,3-dione + L-Homocysteine (R01291, EC 4.4.1.21). Catalysed by S-ribosylhomocysteine lyase: CBP31_10380.
5. L-Homocysteine => L-Cystathionine. Reaction R10305. No gene is listed for this step.
6. L-Cystathionine <=> L-Cysteine. Reaction R01001. No gene is listed for this step.

[Further reactions]
  5'-Methylthioadenosine => 5-Methylthio-D-ribose. 5'-Methylthioadenosine + H2O <=> Adenine + 5-Methylthio-D-ribose (R01401, EC 3.2.2.9). Catalysed by adenosylhomocysteine nucleosidase: CBP31_05675.
  5-Methylthio-D-ribose => S-Methyl-5-thio-D-ribose 1-phosphate. ATP + 5-Methylthio-D-ribose <=> ADP + S-Methyl-5-thio-D-ribose 1-phosphate (R04143, EC 2.7.1.100). Catalysed by 5-methylthioribose kinase: CBP31_01435.
  5'-Methylthioadenosine => S-Methyl-5-thio-D-ribose 1-phosphate. 5'-Methylthioadenosine + Orthophosphate <=> Adenine + S-Methyl-5-thio-D-ribose 1-phosphate (R01402, EC 2.4.2.28). Catalysed by purine-nucleoside/S-methyl-5'-thioadenosine phosphorylase / adenosine deaminase: CBP31_10460.
  4-Methylthio-2-oxobutanoic acid => L-Methionine. 4-Methylthio-2-oxobutanoic acid + L-Glutamate <=> L-Methionine + 2-Oxoglutarate (R07396, EC 2.6.1.57). Catalysed by aromatic-amino-acid transaminase: CBP31_00385.
  L-Serine <=> O-Acetyl-L-serine. L-Serine + Acetyl-CoA <=> O-Acetyl-L-serine + CoA (R00586, EC 2.3.1.30). Catalysed by serine O-acetyltransferase: CBP31_06495.
  Methanethiol => L-Methionine. O-Acetyl-L-homoserine + Methanethiol <=> L-Methionine + Acetate (R00651, EC 2.5.1.49). Catalysed by O-acetylhomoserine (thiol)-lyase: CBP31_06110.
  L-Homoserine => O-Acetyl-L-homoserine. Acetyl-CoA + L-Homoserine <=> CoA + O-Acetyl-L-homoserine (R01776, EC 2.3.1.31). Catalysed by homoserine O-succinyltransferase/O-acetyltransferase: CBP31_09440.
  O-Acetyl-L-homoserine => L-Homocysteine. O-Acetyl-L-homoserine + Hydrogen sulfide <=> L-Homocysteine + Acetate (R01287, EC 2.5.1.49). Catalysed by O-acetylhomoserine (thiol)-lyase: CBP31_06110.
  O-Acetyl-L-homoserine => L-Homocysteine. O-Acetyl-L-homoserine + Thiosulfate + Thioredoxin + H+ <=> L-Homocysteine + Sulfite + Thioredoxin disulfide + Acetate (R02026). Catalysed by cystathionine gamma-synthase: CBP31_08670; O-acetylhomoserine (thiol)-lyase: CBP31_06110.
  O-Acetyl-L-homoserine => L-Cystathionine. O-Acetyl-L-homoserine + L-Cysteine <=> L-Cystathionine + Acetate (R03217, EC 2.5.1.48). Catalysed by cystathionine gamma-synthase: CBP31_08670.
  O-Succinyl-L-homoserine => 2-Oxobutanoate. O-Succinyl-L-homoserine + H2O <=> 2-Oxobutanoate + Succinate + Ammonia (R00999, EC 2.5.1.48). Catalysed by cystathionine gamma-synthase: CBP31_08670.
  2-Oxobutanoate <=> (S)-2-Aminobutanoate. (S)-2-Aminobutanoate + 2-Oxoglutarate <=> 2-Oxobutanoate + L-Glutamate (R10991, EC 2.6.1.42). Catalysed by branched-chain amino acid aminotransferase: CBP31_07310.
  (S)-2-Aminobutanoate => gamma-L-Glutamyl-L-2-aminobutyrate. ATP + L-Glutamate + (S)-2-Aminobutanoate <=> ADP + Orthophosphate + gamma-L-Glutamyl-L-2-aminobutyrate (R10993, EC 6.3.2.2). Catalysed by glutamate---cysteine ligase: CBP31_10430, CBP31_15040.
  O-Succinyl-L-homoserine => L-Homocysteine. O-Succinyl-L-homoserine + Hydrogen sulfide <=> L-Homocysteine + Succinate (R01288, EC 2.5.1.48). Catalysed by cystathionine gamma-synthase: CBP31_08670.
  L-Cysteine <=> Pyruvate. L-Cysteine + H2O <=> Hydrogen sulfide + Pyruvate + Ammonia (R00782, EC 4.4.1.13, 4.4.1.28). Catalysed by cysteine-S-conjugate beta-lyase: CBP31_01730; L-cysteine desulfidase: CBP31_01555.
  Mercaptopyruvate => Pyruvate. Mercaptopyruvate + Thioredoxin <=> Hydrogen sulfide + Pyruvate + Thioredoxin disulfide (R03105, EC 2.8.1.2). Catalysed by thiosulfate/3-mercaptopyruvate sulfurtransferase: CBP31_06740, CBP31_08250.
  L-Cystine => Thiocysteine. L-Cystine + H2O <=> Pyruvate + Ammonia + Thiocysteine (R02408, EC 4.4.1.13). Catalysed by cysteine-S-conjugate beta-lyase: CBP31_01730.
  L-Serine => Dehydroalanine. L-Serine <=> Dehydroalanine + H2O (R00590, EC 4.3.1.17). Catalysed by L-serine dehydratase: CBP31_14980.
  O-Phospho-L-serine <=> 3-Phosphonooxypyruvate. O-Phospho-L-serine + 2-Oxoglutarate <=> 3-Phosphonooxypyruvate + L-Glutamate (R04173, EC 2.6.1.52). Catalysed by phosphoserine aminotransferase: CBP31_01875.
  3-Phosphonooxypyruvate <=> 3-Phospho-D-glycerate. 3-Phospho-D-glycerate + NAD+ <=> 3-Phosphonooxypyruvate + NADH + H+ (R01513, EC 1.1.1.95). Catalysed by D-3-phosphoglycerate dehydrogenase / 2-oxoglutarate reductase: CBP31_02660.
  L-Methionine S-oxide => L-Methionine. L-Methionine + Thioredoxin disulfide + H2O <=> L-Methionine S-oxide + Thioredoxin (R02025, EC 1.8.4.14). Catalysed by L-methionine (R)-S-oxide reductase: CBP31_15245.
  (2R)-3-Sulfolactate <=> 3-Sulfopyruvate. (2R)-3-Sulfolactate + NAD+ <=> 3-Sulfopyruvate + NADH + H+ (R07136, EC 1.1.1.37). Catalysed by malate dehydrogenase: CBP31_04680.

[Other genes on the map]
  CBP31_11440: cysteine synthase
  CBP31_07020: cysteine synthase

[Modules complete in this genome]
  Cysteine biosynthesis, serine => cysteine (M00021)
  Methionine biosynthesis, aspartate => homoserine => methionine (M00017)
